Organism: Branchiostoma lanceolatum. Proteins placed by automatic annotation (unreviewed entries).

Sub-pathway: pyruvate from L-alanine
Step 1 of 1: alanine transaminase (EC 2.6.1.2). Genes: GPT2 (BLAG_LOCUS23016, A0A8K0A888)
  L-alanine + 2-oxoglutarate = pyruvate + L-glutamate [RHEA:19453]

Pathway: L-alanine degradation via transaminase pathway (amino-acid degradation) in Branchiostoma lanceolatum.
